# Protein translocation > chloroplast > inner envelope TIC translocation system

Organism: Coffea canephora
Source: MapMan bin assignment (PLAZA 5.0)

Protein translocation > chloroplast > inner envelope TIC translocation system > TIC-20 complex (3):
- Cc06_g00920
- Cc01_g09830
- Cc08_g08400

Protein translocation > chloroplast > inner envelope TIC translocation system > translocation channel (Tic110) (3):
- Cc01_g14930
- Cc01_g14940
- Cc01_g15070

Protein translocation > chloroplast > inner envelope TIC translocation system > co-chaperone (Tic40) (1):
Cc10_g11320

Protein translocation > chloroplast > inner envelope TIC translocation system > AAA-ATPase motor complex (6):
Cc00_g28370, Cc00_g28520, Cc04_g12710, Cc04_g16570, Cc07_g04860, Cc07_g18240

Protein translocation > chloroplast > inner envelope TIC translocation system > redox regulon complex (7):
Cc02_g02630 Cc02_g02640 Cc02_g02660 Cc02_g17970 Cc03_g09520 Cc08_g06700 Cc08_g14860

Protein translocation > chloroplast > inner envelope TIC translocation system > regulatory factor (Tic22) (3):
Cc00_g23540, Cc03_g09180, Cc10_g04220

Protein translocation > chloroplast > inner envelope TIC translocation system > TOC-TIC interconnecting protein (Tic236) (1):
Cc08_g08280

Identifier: 23.1.3
Parent bin: Protein translocation > chloroplast
Child terms with annotated genes: Protein translocation > chloroplast > inner envelope TIC translocation system > TIC-20 complex (3); Protein translocation > chloroplast > inner envelope TIC translocation system > translocation channel (Tic110) (3); Protein translocation > chloroplast > inner envelope TIC translocation system > co-chaperone (Tic40) (1); Protein translocation > chloroplast > inner envelope TIC translocation system > AAA-ATPase motor complex (6); Protein translocation > chloroplast > inner envelope TIC translocation system > redox regulon complex (7); Protein translocation > chloroplast > inner envelope TIC translocation system > regulatory factor (Tic22) (3); Protein translocation > chloroplast > inner envelope TIC translocation system > TOC-TIC interconnecting protein (Tic236) (1)
